Organism: Rattus norvegicus (translated from human by orthology)
Evidence: text mining, prediction, high-throughput screens or automatic expansion of pathway diagrams; not curated as such by hand

Text-mined or predicted regulation:
1. Transcription factors without a cited paper, each regulates transcription of [this gene product]: A0A8I5ZMQ8, A6IHU9, Ets1, Fos, Hnf4a, Spi1, Tfap2c [PAZAR, DoRothEA confidence D]; Foxa1 [ENCODE-proximal, PAZAR, DoRothEA confidence D]; Mitf [JASPAR, PAZAR, DoRothEA confidence C]

Target: Lin52
Identifier: A0A8I6GAV2